# DNA damage response > base excision repair (BER) > DNA repair protein (XRCC1)

Organism: Helianthus annuus
Source: MapMan bin assignment (PLAZA 5.0)

Genes assigned to this bin (1):
- HanXRQChr16g0501051

Identifier: 14.5.7
Parent bin: DNA damage response > base excision repair (BER)
